Carbohydrate metabolism > nucleotide sugar biosynthesis > nucleotide rhamnose biosynthesis > dTDP-rhamnose synthase (NRS-ER)
Spirodela polyrhiza, MapMan bin assignment (PLAZA 5.0)

Identifier: 3.13.6.2
Parent bin: Carbohydrate metabolism > nucleotide sugar biosynthesis > nucleotide rhamnose biosynthesis

Genes assigned to this bin (1):
- Spipo11G0028700
